L-homocysteine biosynthesis in Agrobacterium tomkonis CFBP 6623

Class: Amino-acid biosynthesis. Proteins placed by automatic annotation (unreviewed entries).

Sub-pathway: L-homocysteine from S-adenosyl-L-homocysteine
Step 1 of 1: adenosylhomocysteinase (EC 3.13.2.1). Genes: ahcY (AGR3A_Cc10026, A0A1S7NJH2)
  S-adenosyl-L-homocysteine + H2O = L-homocysteine + adenosine [RHEA:21708]
